PpGpp biosynthesis in Kribbella flavida DSM 17836

Class: Purine metabolism. Proteins placed by automatic annotation (unreviewed entries).

Sub-pathway: ppGpp from GTP
Step 1 of 2: GTP diphosphokinase (EC 2.7.6.5). Genes: Kfla_4398 (D2PVF0)
  GTP + ATP = guanosine 3'-diphosphate 5'-triphosphate + AMP [RHEA:22088]
